Organism: Armadillidium nasatum. Proteins placed by automatic annotation (unreviewed entries).

Sub-pathway: S-adenosyl-L-methionine from L-methionine
Step 1 of 1: methionine adenosyltransferase (EC 2.5.1.6). Genes: Mat2a (Anas_00500, A0A5N5T577)
  L-methionine + ATP + H2O = S-adenosyl-L-methionine + phosphate + diphosphate [RHEA:21080]

Not placed at a step:
Other members. Genes: mat2b_0 (Anas_12574, A0A5N5T822), mat2b_1 (Anas_05290, A0A5N5TIL7)

Pathway: S-adenosyl-L-methionine biosynthesis (amino-acid biosynthesis) in Armadillidium nasatum.
